A KEGG organism pathway
Organism: Campylobacter ornithocola (Prokaryotes > Bacteria > Campylobacterota > Campylobacter)
The steps and any description are KEGG's general ones. This genome's genes are matched to them by orthology.

Reactions
- Spermidine => 1,3-Diaminopropane + 4-Aminobutyraldehyde. Spermidine + Oxygen + H2O <=> 1,3-Diaminopropane + 4-Aminobutyraldehyde + Hydrogen peroxide (R01914, EC 1.5.99.6). Catalysed by spermidine dehydrogenase: CORN_1144.

This pathway is beta-Alanine metabolism - Campylobacter ornithocola.
KEGG pathway coj00410
Class: Metabolism > Metabolism of other amino acids
